Aromatic Compound degradation in Roseobacter litoralis Och 149
Subsystem of EMBL GEMs Roseobacter litoralis Och 149, a genome-scale metabolic model of Roseobacter litoralis Och 149. It holds 4 reactions and 1 gene.
The model file names no subsystems; reactions are grouped by the subsystem or pathway that their identifiers have in BiGG, VMH, KEGG or MetaCyc, so a group may be only a fragment of its pathway.

reaction | equation | compartment | EC | gene rule | PMID
BSCT: Benzoylsuccinyl-CoA thiolase | CoA + 4 H+ + O-Succinylbenzoyl-CoA ⇌ Succinyl-CoA + Benzoyl-CoA | cytosol | - | - | -
SUCBZT1: Succinyl:benzoate CoA transferase | 4 H+ + Succinyl-CoA + Benzoate ⇌ Succinate + Benzoyl-CoA | cytosol | - | - | -
BZDH: Benzaldehyde dehydrogenase | H2O + NAD+ + Benzaldehyde → 2 H+ + NADH + Benzoate | cytosol | 1.2.1.29 | WP_013961246.1 | -
VNDH_2: VNDH 2 | H2O + NAD+ + 4-Hydroxybenzaldehyde → 4-Hydroxybenzoate + 2 H+ + NADH | cytosol | 1.2.1.64 | WP_013961246.1 | -